One subsystem of Gut microbiome atlas model msp_0662, a genome-scale metabolic model of bacterium OL-1 (metagenomic species pangenome msp_0662): 4 reactions.
The model file names no subsystems; reactions are grouped by the subsystem or pathway that their identifiers have in BiGG, VMH, KEGG or MetaCyc, so a group may be only a fragment of its pathway.

- CoA + 2-Methylacetoacetyl-CoA -> Acetyl-CoA + Propionyl-CoA in the cytosol. Propanoyl-CoA:acetyl-CoA C-acyltransferase (EC 2.3.1.16), no gene assigned.
- 2-Oxoglutarate + L-Leucine <-> L-Glutamate + 4MOP in the cytosol. L-Leucine:2-oxoglutarate aminotransferase (EC 2.6.1.42, 2.6.1.6, 2.6.1.67), no gene assigned.
- 2-Oxoglutarate + L-Valine <-> L-Glutamate + 3-Methyl-2-oxobutanoate in the cytosol. L-Valine:2-oxoglutarate aminotransferase (EC 2.6.1.42, 2.6.1.6), no gene assigned.
- 2-Oxoglutarate + L-Isoleucine <-> L-Glutamate + 3MOP in the cytosol. L-Isoleucine:2-oxoglutarate aminotransferase (EC 2.6.1.42), no gene assigned.

Subsystem: Valine, leucine and isoleucine degradation